Organism: Pseudoxanthomonas wuyuanensis. Proteins placed by automatic annotation (unreviewed entries).

Sub-pathway: prephenate from chorismate
Step 1 of 1: chorismate mutase (EC 5.4.99.5); prephenate dehydratase (EC 4.2.1.51). Genes: SAMN06296416_101932 (A0A286CZR7)
  chorismate = prephenate [RHEA:13897]
  prephenate + H(+) = 3-phenylpyruvate + CO2 + H2O [RHEA:21648]

Pathway: prephenate biosynthesis (metabolic intermediate biosynthesis) in Pseudoxanthomonas wuyuanensis.
